ABLIM3: predicted functional interactions
Reactome functional interaction network. Organism: Homo sapiens.

- ABLIM3 has a predicted functional interaction (classifier score) with ABLIM1 (0.90), ABLIM2 (0.92).